Pathway: Valine, leucine and isoleucine biosynthesis - Kytococcus sedentarius
KEGG pathway kse00290
Organism: Kytococcus sedentarius (Prokaryotes > Bacteria > Actinomycetota > Kytococcus)
The steps and any description are KEGG's general ones. This genome's genes are matched to them by orthology.
Class: Metabolism > Amino acid metabolism

[Valine/isoleucine biosynthesis, pyruvate => valine / 2-oxobutanoate => isoleucine (module M00019, partly present)]
1) Pyruvate => (S)-2-Acetolactate. (S)-2-Acetolactate + CO2 <=> 2 Pyruvate (R00226, EC 2.2.1.6). Catalysed by acetolactate synthase I/III small subunit: Ksed_06130.
2) (S)-2-Acetolactate <=> 3-Hydroxy-3-methyl-2-oxobutanoic acid (R05071, EC 1.1.1.86). Catalysed by ketol-acid reductoisomerase: Ksed_09880.
3) 3-Hydroxy-3-methyl-2-oxobutanoic acid <=> (R)-2,3-Dihydroxy-3-methylbutanoate. (R)-2,3-Dihydroxy-3-methylbutanoate + NADP+ <=> 3-Hydroxy-3-methyl-2-oxobutanoic acid + NADPH + H+ (R04440, EC 1.1.1.86). Catalysed by ketol-acid reductoisomerase: Ksed_09880.
  Alternative to steps 2-3: (S)-2-Acetolactate => (R)-2,3-Dihydroxy-3-methylbutanoate. (R)-2,3-Dihydroxy-3-methylbutanoate + NADP+ <=> (S)-2-Acetolactate + NADPH + H+ (R04439, EC 1.1.1.86). Catalysed by ketol-acid reductoisomerase: Ksed_09880.
4) (R)-2,3-Dihydroxy-3-methylbutanoate => 3-Methyl-2-oxobutanoic acid. Reaction R04441. No gene is listed for this step.
5) 3-Methyl-2-oxobutanoic acid => L-Valine. L-Valine + 2-Oxoglutarate <=> 3-Methyl-2-oxobutanoic acid + L-Glutamate (R01214, EC 2.6.1.42). Catalysed by branched-chain amino acid aminotransferase: Ksed_09890, Ksed_15470.
6) New starting compound: 2-Oxobutanoate => (S)-2-Aceto-2-hydroxybutanoate. Pyruvate + 2-Oxobutanoate <=> (S)-2-Aceto-2-hydroxybutanoate + CO2 (R08648, EC 2.2.1.6). Catalysed by acetolactate synthase I/III small subunit: Ksed_06130.
7) (S)-2-Aceto-2-hydroxybutanoate <=> (R)-3-Hydroxy-3-methyl-2-oxopentanoate (R05069, EC 1.1.1.86). Catalysed by ketol-acid reductoisomerase: Ksed_09880.
8) (R)-3-Hydroxy-3-methyl-2-oxopentanoate <=> (R)-2,3-Dihydroxy-3-methylpentanoate. (R)-2,3-Dihydroxy-3-methylpentanoate + NADP+ <=> (R)-3-Hydroxy-3-methyl-2-oxopentanoate + NADPH + H+ (R05068, EC 1.1.1.86). Catalysed by ketol-acid reductoisomerase: Ksed_09880.
9) (R)-2,3-Dihydroxy-3-methylpentanoate => (S)-3-Methyl-2-oxopentanoic acid. Reaction R05070. No gene is listed for this step.
10) (S)-3-Methyl-2-oxopentanoic acid => L-Isoleucine. L-Isoleucine + 2-Oxoglutarate <=> (S)-3-Methyl-2-oxopentanoic acid + L-Glutamate (R02199, EC 2.6.1.42). Catalysed by branched-chain amino acid aminotransferase: Ksed_09890, Ksed_15470.

[Further reactions]
  3-Methyl-2-oxobutanoic acid <=> L-Valine. L-Valine + Pyruvate <=> 3-Methyl-2-oxobutanoic acid + L-Alanine (R01215, EC 2.6.1.66). Catalysed by alanine-synthesizing transaminase: Ksed_05990.
  3-Methyl-2-oxobutanoic acid => L-Valine. L-Valine + H2O + NAD+ <=> 3-Methyl-2-oxobutanoic acid + Ammonia + NADH + H+ (R01434, EC 1.4.1.9). Catalysed by leucine dehydrogenase: Ksed_04400.
  (S)-3-Methyl-2-oxopentanoic acid => L-Isoleucine. L-Isoleucine + NAD+ + H2O <=> (S)-3-Methyl-2-oxopentanoic acid + Ammonia + NADH + H+ (R02196, EC 1.4.1.9). Catalysed by leucine dehydrogenase: Ksed_04400.
  L-Leucine <=> 4-Methyl-2-oxopentanoate. L-Leucine + H2O + NAD+ <=> 4-Methyl-2-oxopentanoate + Ammonia + NADH + H+ (R01088, EC 1.4.1.9). Catalysed by leucine dehydrogenase: Ksed_04400.
  L-Leucine <=> 4-Methyl-2-oxopentanoate. L-Leucine + 2-Oxoglutarate <=> 4-Methyl-2-oxopentanoate + L-Glutamate (R01090, EC 2.6.1.42). Catalysed by branched-chain amino acid aminotransferase: Ksed_09890, Ksed_15470.

[Compounds on the reference map, across all species]
Pyruvate; Acetyl-CoA; 2-Oxobutanoate; L-Leucine; 3-Methyl-2-oxobutanoic acid; L-Valine; L-Threonine; 4-Methyl-2-oxopentanoate; L-Isoleucine; (S)-3-Methyl-2-oxopentanoic acid; 2-Methylmaleate; alpha-Isopropylmalate; (R)-2-Methylmalate; 2-Isopropylmaleate; 3-Hydroxy-3-methyl-2-oxobutanoic acid; (2S)-2-Isopropyl-3-oxosuccinate; (R)-2,3-Dihydroxy-3-methylbutanoate; (2R,3S)-3-Isopropylmalate; (S)-2-Aceto-2-hydroxybutanoate; (R)-2,3-Dihydroxy-3-methylpentanoate; (S)-2-Acetolactate; D-erythro-3-Methylmalate; (R)-3-Hydroxy-3-methyl-2-oxopentanoate

[Related pathways]
  Glycine, serine and threonine metabolism; Valine, leucine and isoleucine degradation; Pyruvate metabolism
